# RNA processing > RNA modification > tRNA methylation > tRNA cytidine-methyltransferase (TRM140)

Organism: Erigeron canadensis
Source: MapMan bin assignment (PLAZA 5.0)

Genes assigned to this bin (2):
- ECA234G4475
- ECA247G3878

Identifier: 16.5.7.13
Parent bin: RNA processing > RNA modification > tRNA methylation
